# Vradi11g11070 targets

Organism: Vigna radiata
Source: PlantRegMap
Method: promoter scan with the factor's binding motif, no further support

Genes with the motif in their promoter (679):
Vradi09g01560 Vradi08g06170 Vradi11g05890 Vradi07g24120 Vradi07g21400 Vradi01g14430 Vradi03g07680 Vradi0328s00030 Vradi0073s00430 Vradi0007s00630 Vradi02g07270 Vradi04g07050 Vradi0048s00560 Vradi1013s00010 Vradi0133s00130 Vradi08g10490 Vradi08g09150 Vradi0350s00020 Vradi02g01730 Vradi05g21750 Vradi05g08540 Vradi06g11200 Vradi04g08540 Vradi02g03010 Vradi07g21010
Vradi08g18470 Vradi07g12550 Vradi07g18590 Vradi05g05980 Vradi05g19060 Vradi0043s00720 Vradi06g05770 Vradi07g06150 Vradi04g07000 Vradi11g12770 Vradi04g09010 Vradi04g01490 Vradi0083s00090 Vradi0180s00070 Vradi06g11780 Vradi04g07260 Vradi11g11380 Vradi01g01030 Vradi06g16670 Vradi08g22750 Vradi06g15810 Vradi0051s00420 Vradi05g20810 Vradi0310s00010 Vradi10g11150
Vradi04g08970 Vradi06g14530 Vradi09g03810 Vradi01g14560 Vradi02g08170 Vradi08g09310 Vradi02g00400 Vradi05g21850 Vradi05g19440 Vradi03g01850 Vradi03g00500 Vradi07g26160 Vradi06g14480 Vradi10g10460 Vradi05g03830 Vradi0161s00530 Vradi05g18070 Vradi0174s00050 Vradi08g11950 Vradi0396s00040 Vradi02g02750 Vradi0158s00050 Vradi02g00790 Vradi05g13380 Vradi0235s00020
Vradi07g24660 Vradi06g13450 Vradi04g03890 Vradi09g01110 Vradi08g16910 Vradi07g16100 Vradi08g06420 Vradi06g09790 Vradi0048s00830 Vradi09g06240 Vradi06g01640 Vradi06g08470 Vradi06g01070 Vradi0292s00100 Vradi02g12790 Vradi0273s00140 Vradi0153s00380 Vradi06g14130 Vradi06g03030 Vradi05g01400 Vradi08g04820 Vradi05g00700 Vradi03g02050 Vradi05g00150 Vradi05g10710
Vradi09g01810 Vradi02g06250 Vradi10g05810 Vradi0214s00180 Vradi05g18130 Vradi02g06070 Vradi05g05560 Vradi07g31110 Vradi06g12370 Vradi03g03530 Vradi0073s00340 Vradi02g03250 Vradi08g14270 Vradi06g02430 Vradi05g04110 Vradi08g21850 Vradi08g12430 Vradi06g01900 Vradi0134s00130 Vradi06g03180 Vradi06g05460 Vradi07g10840 Vradi08g06430 Vradi07g06590 Vradi11g08050
Vradi0051s00580 Vradi04g01660 Vradi07g19040 Vradi1848s00010 Vradi06g10270 Vradi01g10880 Vradi08g20640 Vradi0180s00160 Vradi05g09390 Vradi07g26910 Vradi0043s00630 Vradi05g13930 Vradi11g00570 Vradi0327s00060 Vradi11g03260 Vradi10g06870 Vradi06g10880 Vradi10g10110 Vradi01g06240 Vradi05g01000 Vradi07g30740 Vradi10g12470 Vradi08g21030 Vradi08g02090 Vradi03g06630
Vradi02g08990 Vradi07g02140 Vradi0083s00600 Vradi0399s00070 Vradi08g00180 Vradi07g05570 Vradi11g03530 Vradi11g04510 Vradi02g06580 Vradi01g05140 Vradi10g03250 Vradi07g11280 Vradi02g08380 Vradi01g08280 Vradi02g02740 Vradi06g02610 Vradi10g12110 Vradi04g03650 Vradi06g02460 Vradi11g04700 Vradi05g18490 Vradi05g06990 Vradi0133s00020 Vradi08g20400 Vradi08g17830
Vradi07g12400 Vradi08g05410 Vradi04g07740 Vradi0122s00020 Vradi08g14780 Vradi06g15980 Vradi08g16340 Vradi05g19760 Vradi07g10470 Vradi01g07720 Vradi07g11630 Vradi0292s00150 Vradi11g11970 Vradi08g19580 Vradi11g10660 Vradi08g20610 Vradi0161s00560 Vradi03g00720 Vradi09g00660 Vradi04g08450 Vradi02g00900 Vradi0043s00660 Vradi01g09480 Vradi05g06390 Vradi05g17290
Vradi05g04420 Vradi07g29810 Vradi08g08310 Vradi08g22260 Vradi05g21760 Vradi02g13070 Vradi01g01020 Vradi02g00870 Vradi08g12090 Vradi10g00340 Vradi05g15870 Vradi1380s00010 Vradi08g05270 Vradi08g04650 Vradi0161s00500 Vradi0428s00010 Vradi02g02370 Vradi08g16120 Vradi03g04620 Vradi0070s00300 Vradi10g01580 Vradi07g11710 Vradi08g04390 Vradi08g00680 Vradi05g19740
Vradi0160s00280 Vradi0208s00110 Vradi11g06420 Vradi09g05940 Vradi10g02860 Vradi08g22550 Vradi04g09230 Vradi03g00380 Vradi07g23240 Vradi01g10840 Vradi05g23270 Vradi01g13850 Vradi04g01390 Vradi05g02460 Vradi03g02830 Vradi0023s00310 Vradi02g08180 Vradi01g04130 Vradi0153s00170 Vradi0228s00100 Vradi0522s00020 Vradi11g10330 Vradi04g01730 Vradi11g03970 Vradi0023s01010
Vradi01g01050 Vradi04g08840 Vradi05g15020 Vradi07g07630 Vradi01g03640 Vradi05g13370 Vradi0208s00090 Vradi05g04280 Vradi0432s00010 Vradi01g11770 Vradi09g07860 Vradi0167s00020 Vradi0007s00950 Vradi05g13110 Vradi03g02840 Vradi07g28890 Vradi05g08520 Vradi06g10800 Vradi02g11720 Vradi0332s00130 Vradi05g18940 Vradi05g09910 Vradi08g09950 Vradi10g01780 Vradi06g07270
Vradi03g06880 Vradi04g07970 Vradi01g06850 Vradi05g22650 Vradi08g07730 Vradi10g05420 Vradi09g01620 Vradi05g22670 Vradi06g11720 Vradi05g02450 Vradi07g18780 Vradi09g06280 Vradi08g14230 Vradi07g03390 Vradi06g02630 Vradi04g08490 Vradi08g04620 Vradi08g06250 Vradi0281s00110 Vradi0194s00290 Vradi06g00950 Vradi07g17880 Vradi01g09050 Vradi0171s00100 Vradi08g09230
Vradi02g05160 Vradi01g09280 Vradi08g01620 Vradi08g05390 Vradi05g21260 Vradi0283s00090 Vradi01g08120 Vradi09g03880 Vradi10g12050 Vradi07g31000 Vradi04g04030 Vradi06g00830 Vradi08g13880 Vradi02g04870 Vradi01g00530 Vradi02g09330 Vradi03g01380 Vradi05g14280 Vradi07g22920 Vradi07g15860 Vradi0100s00050 Vradi06g01060 Vradi02g05090 Vradi02g13410 Vradi0263s00010
Vradi0161s00140 Vradi11g02240 Vradi06g02700 Vradi05g19800 Vradi07g29830 Vradi11g00100 Vradi05g13080 Vradi0380s00170 Vradi07g01250 Vradi06g11120 Vradi09g07650 Vradi06g13330 Vradi0137s00090 Vradi03g04610 Vradi06g05830 Vradi09g05070 Vradi0007s01180 Vradi06g16470 Vradi04g11080 Vradi08g13260 Vradi02g14080 Vradi07g21540 Vradi07g30890 Vradi01g12900 Vradi05g22370
Vradi05g13520 Vradi08g07430 Vradi06g03500 Vradi0007s00100 Vradi05g21240 Vradi01g11540 Vradi01g05860 Vradi05g07760 Vradi09g02900 Vradi10g05880 Vradi07g01710 Vradi10g04930 Vradi06g01960 Vradi0007s00500 Vradi08g21600 Vradi05g01650 Vradi0134s00390 Vradi02g00570 Vradi05g21310 Vradi05g05070 Vradi08g21810 Vradi0267s00090 Vradi02g03470 Vradi07g28200 Vradi0354s00020
Vradi0122s00050 Vradi0417s00060 Vradi07g13250 Vradi10g11370 Vradi02g00650 Vradi0387s00040 Vradi10g00540 Vradi03g09420 Vradi01g12740 Vradi07g27940 Vradi07g02610 Vradi06g07190 Vradi0262s00030 Vradi0261s00100 Vradi09g04660 Vradi08g05590 Vradi01g08130 Vradi0007s01030 Vradi08g04640 Vradi02g14190 Vradi05g20680 Vradi02g06810 Vradi07g13280 Vradi09g08440 Vradi10g11970
Vradi0083s00610 Vradi08g10020 Vradi11g06310 Vradi05g02560 Vradi07g30600 Vradi07g26920 Vradi0023s00740 Vradi07g15140 Vradi10g08340 Vradi06g09690 Vradi07g01910 Vradi11g00700 Vradi0183s00200 Vradi01g03880 Vradi05g03250 Vradi0158s00400 Vradi09g09920 Vradi05g09090 Vradi0253s00300 Vradi08g19230 Vradi05g07840 Vradi01g11110 Vradi05g12030 Vradi05g14850 Vradi05g08170
Vradi07g11490 Vradi07g19320 Vradi0149s00220 Vradi09g02180 Vradi03g03330 Vradi10g09920 Vradi07g15680 Vradi06g04710 Vradi05g11220 Vradi08g16570 Vradi0332s00120 Vradi0179s00390 Vradi0051s00110 Vradi10g05400 Vradi02g02310 Vradi11g02570 Vradi10g02950 Vradi09g08340 Vradi05g01940 Vradi05g08690 Vradi04g05800 Vradi0131s00180 Vradi0393s00040 Vradi07g26270 Vradi0007s02310
Vradi07g23490 Vradi08g19470 Vradi01g03590 Vradi01g10980 Vradi05g11310 Vradi02g11540 Vradi04g09340 Vradi07g14060 Vradi0283s00170 Vradi11g00010 Vradi04g09590 Vradi08g22300 Vradi03g04780 Vradi06g09740 Vradi01g01350 Vradi1302s00010 Vradi09g09640 Vradi08g12310 Vradi08g08430 Vradi05g22750 Vradi01g01820 Vradi08g13870 Vradi09g07610 Vradi05g03810 Vradi07g07870
Vradi11g13020 Vradi06g07980 Vradi03g07890 Vradi0007s01920 Vradi0180s00030 Vradi11g08090 Vradi11g08400 Vradi05g06680 Vradi06g15620 Vradi06g16420 Vradi11g02050 Vradi02g00020 Vradi08g07670 Vradi08g00410 Vradi06g08080 Vradi07g18940 Vradi07g10000 Vradi0154s00380 Vradi08g16050 Vradi08g11100 Vradi07g03360 Vradi0023s00630 Vradi04g02060 Vradi11g09580 Vradi05g18860
Vradi0083s00340 Vradi04g05040 Vradi01g01010 Vradi07g21490 Vradi05g14510 Vradi02g11300 Vradi05g03520 Vradi07g03880 Vradi01g05120 Vradi08g01500 Vradi11g12290 Vradi01g13380 Vradi10g01920 Vradi07g01940 Vradi02g12370 Vradi05g08160 Vradi0007s00590 Vradi08g19560 Vradi02g10730 Vradi0368s00090 Vradi05g20740 Vradi08g00400 Vradi0394s00080 Vradi05g02190 Vradi08g12380
Vradi09g01910 Vradi01g14240 Vradi0349s00040 Vradi06g16540 Vradi06g01820 Vradi07g08530 Vradi0246s00320 Vradi07g17190 Vradi0158s00340 Vradi08g09550 Vradi07g30860 Vradi01g10390 Vradi05g01100 Vradi01g10900 Vradi02g14520 Vradi06g12640 Vradi07g07020 Vradi07g13470 Vradi02g13470 Vradi0299s00010 Vradi11g10540 Vradi0160s00210 Vradi06g05540 Vradi08g22410 Vradi11g03340
Vradi0051s00120 Vradi0179s00160 Vradi09g08360 Vradi01g11420 Vradi05g05720 Vradi07g20740 Vradi11g03680 Vradi01g09730 Vradi11g07230 Vradi06g00910 Vradi02g01390 Vradi0201s00070 Vradi07g04870 Vradi06g02640 Vradi07g15460 Vradi04g01330 Vradi07g14770 Vradi0282s00140 Vradi01g00310 Vradi08g15770 Vradi0283s00050 Vradi06g13820 Vradi07g20690 Vradi04g03780 Vradi0154s00120
Vradi01g13820 Vradi0133s00310 Vradi01g01100 Vradi02g05990 Vradi07g02480 Vradi01g11450 Vradi06g09260 Vradi07g13820 Vradi0183s00250 Vradi0462s00010 Vradi01g09980 Vradi0154s00310 Vradi0263s00040 Vradi05g04830 Vradi07g02910 Vradi09g05090 Vradi06g04720 Vradi08g04600 Vradi07g28900 Vradi05g12500 Vradi02g09550 Vradi0167s00160 Vradi03g01060 Vradi1019s00010 Vradi06g04590
Vradi10g03940 Vradi07g28960 Vradi02g06270 Vradi08g06140 Vradi01g06410 Vradi01g05130 Vradi11g03240 Vradi06g11070 Vradi09g06040 Vradi0212s00110 Vradi04g04000 Vradi0122s00210 Vradi0134s00070 Vradi02g11190 Vradi05g21100 Vradi01g03060 Vradi0534s00010 Vradi01g12880 Vradi03g04630 Vradi08g14350 Vradi09g08660 Vradi07g18830 Vradi10g09690 Vradi06g06760 Vradi10g09190
Vradi06g09230 Vradi0007s01820 Vradi10g01040 Vradi05g04780 Vradi10g04060 Vradi05g04580 Vradi09g05570 Vradi08g10900 Vradi06g08700 Vradi0380s00160 Vradi05g06060 Vradi10g00190 Vradi07g16200 Vradi02g01750 Vradi06g01950 Vradi05g20150 Vradi10g01570 Vradi07g20110 Vradi11g08830 Vradi07g27160 Vradi08g19820 Vradi05g11750 Vradi10g10960 Vradi0215s00340 Vradi0347s00080
Vradi06g06830 Vradi10g03470 Vradi06g07230 Vradi07g12770 Vradi0100s00100 Vradi0385s00050 Vradi08g07720 Vradi08g04720 Vradi05g12020 Vradi0385s00070 Vradi10g00850 Vradi05g07740 Vradi10g03750 Vradi02g08470 Vradi03g02760 Vradi04g08910 Vradi10g05860 Vradi07g07980 Vradi02g06420 Vradi0252s00040 Vradi03g07740 Vradi09g01420 Vradi04g08870 Vradi06g07960 Vradi0649s00010
Vradi0154s00260 Vradi05g15680 Vradi05g11010 Vradi1381s00010
